# Solute transport > channels > CorA family > metal cation transporter (CorA)

Organism: Hordeum vulgare
Source: MapMan bin assignment (PLAZA 5.0)

Genes assigned to this bin (3):
- Horvu_MOREX_3H01G310400
- Horvu_MOREX_3H01G354600
- Horvu_MOREX_7H01G421200

Identifier: 24.3.3.2
Parent bin: Solute transport > channels > CorA family
